Shoot (tiller) formation and regulation of tiller angle

Organism: Arachis hypogaea
Source: Plant Reactome R-AHY-9924451; GO: gravitropism (GO:0009630)

Inferred computationally, by protein orthology, from the curated rice pathway; names of forms and residue numbers follow that pathway's proteins.

Parent pathway: Shoot gravitropism: development, growth, and architecture of shoot in response to gravity

Steps (the source gives no order):

Step 1: Transcription of LIC
Outputs: Homologues of OsLIC
Location: nucleoplasm
Inhibited by: BZR/BES
Where:
  Homologues of OsLIC = any of LOC112789328, LOC112737256
  BZR/BES = any of Homologues of BES like (LOC_Os07g39220), Homologues of BZR1 (LOC_Os01g10610)
  Homologues of BES like (LOC_Os07g39220) = any of arahy.Tifrunner.gnm2.ann2.Ah16g539500, LOC112800664, LOC112748974, arahy.Tifrunner.gnm2.ann2.Ah06g459900
  Homologues of BZR1 (LOC_Os01g10610) = any of arahy.Tifrunner.gnm2.ann2.Ah07g322600, LOC112772026, arahy.Tifrunner.gnm2.ann2.Ah07g322000, LOC112770898
Follows, from another pathway: Phospho BZR/BES is dephosphorylated (in Brassinosteroid signaling)

Step 2: Transcription of HSFA2D
Outputs: Homologues of HSFA2D
Location: nucleoplasm
Where:
  Homologues of HSFA2D = any of HSFA2D (LOC112696246), HSFA2D (LOC112776231), HSFA2D (LOC112754408), HSFA2D (arahy.Tifrunner.gnm2.ann2.Ah06g131400), HSFA2D (LOC112711751)

Step 3: Transcription of WOX6
Outputs: Homologues of WOX6
Location: nucleoplasm
Inhibited by: OsHOX1-OsHOX28
Where:
  Homologues of WOX6 = any of WOX6 (LOC112754734), WOX6 (LOC112696879)
  OsHOX1-OsHOX28 = complex of Homologues of OsHOX1, Ghost homologue of OsHOX28
  Homologues of OsHOX1 = any of OsHOX1 (arahy.Tifrunner.gnm2.ann2.Ah15g047600), OsHOX1 (arahy.Tifrunner.gnm2.ann2.Ah05g047600)

Step 4: Expression of OsEXPA5
Outputs: Homologues of EXPB5
Location: basolateral plasma membrane
Where:
  Homologues of EXPB5 = any of EXPB5 (arahy.Tifrunner.gnm2.ann2.Ah12g371400), EXPB5 (arahy.Tifrunner.gnm2.ann2.Ah12g370800), EXPB5 (LOC112720128), EXPB5 (LOC112730506), EXPB5 (arahy.Tifrunner.gnm2.ann2.Ah02g321400), EXPB5 (LOC112728489), EXPB5 (LOC112755317), EXPB5 (LOC112697397), EXPB5 (arahy.Tifrunner.gnm2.ann2.Ah02g321200), EXPB5 (arahy.Tifrunner.gnm2.ann2.Ah02g320900), EXPB5 (LOC112730507)

Participating genes (30): LOC112696246, LOC112696879, LOC112697397, LOC112711751, LOC112720128, LOC112728489, LOC112730506, LOC112730507, LOC112737256, LOC112748974, LOC112754408, LOC112754734, LOC112755317, LOC112770898, LOC112772026, LOC112776231, LOC112789328, LOC112800664, arahy.Tifrunner.gnm2.ann2.Ah02g320900, arahy.Tifrunner.gnm2.ann2.Ah02g321200, arahy.Tifrunner.gnm2.ann2.Ah02g321400, arahy.Tifrunner.gnm2.ann2.Ah05g047600, arahy.Tifrunner.gnm2.ann2.Ah06g131400, arahy.Tifrunner.gnm2.ann2.Ah06g459900, arahy.Tifrunner.gnm2.ann2.Ah07g322000, arahy.Tifrunner.gnm2.ann2.Ah07g322600, arahy.Tifrunner.gnm2.ann2.Ah12g370800, arahy.Tifrunner.gnm2.ann2.Ah12g371400, arahy.Tifrunner.gnm2.ann2.Ah15g047600, arahy.Tifrunner.gnm2.ann2.Ah16g539500